Glyoxylate cycle in Pseudocercospora fijiensis CIRAD86

Class: Carbohydrate metabolism. Proteins placed by automatic annotation (unreviewed entries).

Sub-pathway: (S)-malate from isocitrate
Step 2 of 2: malate synthase (EC 2.3.3.9). Genes: MYCFIDRAFT_54540 (N1Q5Q0)
  glyoxylate + acetyl-CoA + H2O = (S)-malate + CoA + H(+) [RHEA:18181]
